[2Fe-2S] iron-sulfur cluster biosynthesis

Organism: Zea mays Il14H
Source: MaizeGDB_E2P2_Il14H E2P2 pathway table (computationally predicted pathway/genome database)

Identifier: PWY-7250
Synonyms: [Fe-S] cluster biosynthesis; [2Fe-2S] cluster biosynthesis
Pathway class: Enzyme Cofactor Biosynthesis
Evidence in the reference record: experimental

Reaction steps:
1. L-cysteine + an [L-cysteine desulfurase] => L-alanine + an S-sulfanyl-[L-cysteine desulfurase] (EC 2.8.1.7; RXN-15881)
   no enzyme is linked to this step in the database
2. an S-sulfanyl-[L-cysteine desulfurase] + a [disordered-form [Fe-S] cluster scaffold protein] => an S-sulfanyl-[cysteine desulfurase]-[disordered-form scaffold protein] complex (RXN-14381)
   no enzyme is linked to this step in the database
3. an S-sulfanyl-[cysteine desulfurase]-[disordered-form scaffold protein] complex => a [cysteine desulfurase]-S-sulfanyl-[disordered-form scaffold protein] complex (EC 2.8.1; RXN-14384)
   no enzyme is linked to this step in the database
4. L-cysteine + a [cysteine desulfurase]-S-sulfanyl-[disordered-form scaffold protein] complex => L-alanine + an S-sulfanyl-[cysteine desulfurase]-S-sulfanyl-[disordered-form scaffold protein] complex (EC 2.8.1.7; RXN-14385)
   enzyme: cysteine desulfurase, encoded by Zm00028ab157840, Zm00028ab173610, Zm00028ab201230, Zm00028ab318280
5. an S-sulfanyl-[cysteine desulfurase]-S-sulfanyl-[disordered-form scaffold protein] complex => a [cysteine desulfurase]-(S-sulfanyl)2-[disordered-form scaffold protein] complex (EC 2.8.1; RXN-14386)
   no enzyme is linked to this step in the database
6. a [cysteine desulfurase]-(S-sulfanyl)2-[disordered-form scaffold protein] complex + 2 Fe3+ => a [cysteine desulfurase]-[scaffold protein-(2Fe-2S)] complex (RXN-14387)
   no enzyme is linked to this step in the database
7. a [cysteine desulfurase]-[scaffold protein-(2Fe-2S)] complex + an [Fe-S cluster biosynthesis co-chaperone] => a [co-chaperone]-[scaffold protein-(2Fe-2S)] complex + an [L-cysteine desulfurase] (RXN-14388)
   no enzyme is linked to this step in the database
8. a [co-chaperone]-[scaffold protein-(2Fe-2S)] complex + an [Fe-S cluster biosynthesis chaperone]-ATP => a [chaperone-ATP]-[co-chaperone]-[scaffold protein-(2Fe-2S)] complex (RXN-14389)
   no enzyme is linked to this step in the database
9. a [chaperone-ATP]-[co-chaperone]-[scaffold protein-(2Fe-2S)] complex + an apo-iron-sulfur protein => a [chaperone-ADP]-[disordered-form scaffold protein] complex + an [Fe-S cluster biosynthesis co-chaperone] + an [2Fe-2S] cluster protein + phosphate (RXN-14390)
   no enzyme is linked to this step in the database
10. a [chaperone-ADP]-[disordered-form scaffold protein] complex + ATP => an [Fe-S cluster biosynthesis chaperone]-ATP + a [disordered-form [Fe-S] cluster scaffold protein] + ADP (EC 3.6.4; RXN-14391)
   no enzyme is linked to this step in the database

Genes (4): Zm00028ab157840, Zm00028ab173610, Zm00028ab201230, Zm00028ab318280
